Organism: Candidatus Kryptobacter tengchongensis. Proteins placed by automatic annotation (unreviewed entries).

Sub-pathway: L-serine from 3-phospho-D-glycerate
Step 1 of 3: phosphoglycerate dehydrogenase (EC 1.1.1.95); 2-oxoglutarate reductase (EC 1.1.1.399). Genes: JGI24_01335 (A0A656CXR4)
  (2R)-3-phosphoglycerate + NAD(+) = 3-phosphooxypyruvate + NADH + H(+) [RHEA:12641]
  (R)-2-hydroxyglutarate + NAD(+) = 2-oxoglutarate + NADH + H(+) [RHEA:49612]

Pathway: L-serine biosynthesis (amino-acid biosynthesis) in Candidatus Kryptobacter tengchongensis.
